Organism: Oropetium thomaeum
Source: MapMan bin assignment (PLAZA 5.0)

Genes assigned to this bin (4):
Ot_Chr1_g18390, Ot_Chr6_g22759, Ot_Chr2_g06414, Ot_Chr4_g08355

MapMan bin: Protein modification > phosphorylation > protein serine/threonine phosphatase superfamily > PPM/PP2C Mn/Mg-dependent phosphatase families > clade I phosphatase
Identifier: 18.4.25.2.9
Parent bin: Protein modification > phosphorylation > protein serine/threonine phosphatase superfamily > PPM/PP2C Mn/Mg-dependent phosphatase families
